Pathway: Methane metabolism - Methylogaea oryzae
KEGG pathway moz00680
Organism: Methylogaea oryzae (Prokaryotes > Bacteria > other Gammaproteobacteria > Methylogaea)
Genes are placed on KEGG's reference pathway by orthology. The organism may not use every step.
Only part of this genome's gene assignments is listed here.
Class: Metabolism > Energy metabolism

Formaldehyde assimilation, serine pathway (module M00346, partly present):
1) Glycine => L-Serine. 5,10-Methylenetetrahydrofolate + Glycine + H2O <=> Tetrahydrofolate + L-Serine (R00945, EC 2.1.2.1). Catalysed by glycine hydroxymethyltransferase: glyA (MoryE10_12730).
2) L-Serine => Hydroxypyruvate. L-Serine + Glyoxylate <=> Hydroxypyruvate + Glycine (R00588, EC 2.6.1.45). Catalysed by alanine-glyoxylate transaminase / serine-glyoxylate transaminase / serine-pyruvate transaminase: MoryE10_14710.
3) Hydroxypyruvate => D-Glycerate. Reaction R01388.
4) D-Glycerate => 2-Phospho-D-glycerate. Reaction R08572.
5) 2-Phospho-D-glycerate <=> Phosphoenolpyruvate. 2-Phospho-D-glycerate <=> Phosphoenolpyruvate + H2O (R00658, EC 4.2.1.11). Catalysed by enolase 1/2/3: eno (MoryE10_14320).
6) Phosphoenolpyruvate => Oxaloacetate. Orthophosphate + Oxaloacetate <=> H2O + Phosphoenolpyruvate + CO2 (R00345, EC 4.1.1.31). Catalysed by phosphoenolpyruvate carboxylase: ppc (MoryE10_31180).
7) Oxaloacetate => (S)-Malate. (S)-Malate + NAD+ <=> Oxaloacetate + NADH + H+ (R00342, EC 1.1.1.37). Catalysed by malate dehydrogenase: mdh (MoryE10_27780).
8) (S)-Malate => L-Malyl-CoA. ATP + (S)-Malate + CoA <=> ADP + Orthophosphate + L-Malyl-CoA (R01256, EC 6.2.1.9). Catalysed by malate-CoA ligase subunit alpha: sucD (MoryE10_14060); malate-CoA ligase subunit beta: sucC (MoryE10_14050).
9) L-Malyl-CoA => Glyoxylate. L-Malyl-CoA <=> Acetyl-CoA + Glyoxylate (R00473, EC 4.1.3.24). Catalysed by malyl-CoA/(S)-citramalyl-CoA lyase: MoryE10_14040.
10) Glyoxylate => Glycine. Reaction R00588 (MoryE10_14710), as in step 2 of module M00346.

Formaldehyde assimilation, ribulose monophosphate pathway (module M00345, partly present):
1) D-Ribulose 5-phosphate + Formaldehyde <=> D-arabino-Hex-3-ulose 6-phosphate (R05338, EC 4.1.2.43). Catalysed by 3-hexulose-6-phosphate synthase: MoryE10_01110, MoryE10_07570; 3-hexulose-6-phosphate synthase / 6-phospho-3-hexuloisomerase: MoryE10_06560.
2) D-arabino-Hex-3-ulose 6-phosphate <=> D-Fructose 6-phosphate (R05339, EC 5.3.1.27). Catalysed by 6-phospho-3-hexuloisomerase: MoryE10_07580; 3-hexulose-6-phosphate synthase / 6-phospho-3-hexuloisomerase: MoryE10_06560.
3) D-Fructose 6-phosphate => D-Fructose 1,6-bisphosphate. Reaction R00756.
4) D-Fructose 1,6-bisphosphate <=> D-Glyceraldehyde 3-phosphate. D-Fructose 1,6-bisphosphate <=> Glycerone phosphate + D-Glyceraldehyde 3-phosphate (R01068, EC 4.1.2.13). Catalysed by fructose-bisphosphate aldolase, class II: fbaA (MoryE10_11690), fba (MoryE10_33170).

Further reactions:
- CO2 => Formylmethanofuran. Formylmethanofuran + 2 Oxidized ferredoxin + H2O <=> Methanofuran + 2 Reduced ferredoxin + CO2 + 2 H+ (R03015, EC 1.2.7.12). Catalysed by formylmethanofuran dehydrogenase subunit A: fwdA (MoryE10_28930).
- Formylmethanofuran => 5-Formyl-5,6,7,8-tetrahydromethanopterin. Formylmethanofuran + 5,6,7,8-Tetrahydromethanopterin <=> Methanofuran + 5-Formyl-5,6,7,8-tetrahydromethanopterin (R03390, EC 2.3.1.101). Catalysed by formylmethanofuran--tetrahydromethanopterin N-formyltransferase: ffsA (MoryE10_28940).
- 5-Formyl-5,6,7,8-tetrahydromethanopterin <=> 5,10-Methenyltetrahydromethanopterin. 5,10-Methenyltetrahydromethanopterin + H2O <=> 5-Formyl-5,6,7,8-tetrahydromethanopterin + H+ (R03464, EC 3.5.4.27). Catalysed by methenyltetrahydromethanopterin cyclohydrolase: mch (MoryE10_28870).
- Acetate <=> Acetyl phosphate. ATP + Acetate <=> ADP + Acetyl phosphate (R00315, EC 2.7.2.1). Catalysed by acetate kinase: ackA (MoryE10_10280).
- Acetyl phosphate <=> Acetyl-CoA. Acetyl-CoA + Orthophosphate <=> CoA + Acetyl phosphate (R00230, EC 2.3.1.8). Catalysed by phosphate acetyltransferase: pta (MoryE10_04590).
- Acetate <=> Acetyl-CoA. ATP + Acetate + CoA <=> AMP + Diphosphate + Acetyl-CoA (R00235, EC 6.2.1.1). Catalysed by acetyl-CoA synthetase: acsA2 (MoryE10_27000).
- (2R)-3-Sulfolactate => 3-Sulfopyruvate. (2R)-3-Sulfolactate + NAD+ <=> 3-Sulfopyruvate + NADH + H+ (R07136, EC 1.1.1.37). Catalysed by malate dehydrogenase: mdh.
- D-Fructose 1,6-bisphosphate => D-Fructose 6-phosphate. D-Fructose 1,6-bisphosphate + H2O <=> D-Fructose 6-phosphate + Orthophosphate (R00762, EC 3.1.3.11). Catalysed by fructose-1,6-bisphosphatase I: fbp (MoryE10_33880).
- Methanol => Formaldehyde. Methanol + 2 Ferricytochrome cL <=> Formaldehyde + 2 Ferrocytochrome cL + 2 H+ (R01146, EC 1.1.2.7). Catalysed by methanol dehydrogenase (cytochrome c) subunit 1: MoryE10_30890; methanol dehydrogenase (cytochrome c) subunit 2: MoryE10_30860.
- L-Serine => 5,10-Methylenetetrahydromethanopterin. L-Serine + 5,6,7,8-Tetrahydromethanopterin <=> 5,10-Methylenetetrahydromethanopterin + Glycine + H2O (R09099, EC 2.1.2.1). Catalysed by glycine hydroxymethyltransferase: glyA.
- 5,10-Methylenetetrahydromethanopterin => 5,10-Methenyltetrahydromethanopterin. 5,10-Methylenetetrahydromethanopterin + NADP+ <=> 5,10-Methenyltetrahydromethanopterin + NADPH (R08059, EC 1.5.1.-). Catalysed by methylenetetrahydrofolate/methylenetetrahydromethanopterin dehydrogenase (NADP+): mtdA (MoryE10_26120).
- 2-Phospho-D-glycerate <=> 3-Phospho-D-glycerate (R01518, EC 5.4.2.12). Catalysed by 2,3-bisphosphoglycerate-independent phosphoglycerate mutase: gpmI (MoryE10_22210).
- Formate => CO2. Formate + NAD+ <=> H+ + CO2 + NADH (R00519, EC 1.17.1.9). Catalysed by formate dehydrogenase major subunit: fdsA (MoryE10_13820), fdnG (MoryE10_13920); formate dehydrogenase iron-sulfur subunit: fdsB (MoryE10_13810), fdoH (MoryE10_13910); formate dehydrogenase subunit gamma: fdnI (MoryE10_13900).
- Formylmethanofuran => Formate. Formylmethanofuran + H2O <=> Formate + Methanofuran (R08060, EC 1.2.7.12). Catalysed by formylmethanofuran dehydrogenase subunit A: fwdA.
- Pyruvate => Phosphoenolpyruvate. ATP + Pyruvate + H2O <=> AMP + Phosphoenolpyruvate + Orthophosphate (R00199, EC 2.7.9.2). Catalysed by pyruvate, water dikinase: ppsA (MoryE10_12020).
- 5,6,7,8-Tetrahydromethanopterin + Formaldehyde => 5,10-Methylenetetrahydromethanopterin. 5,6,7,8-Tetrahydromethanopterin + Formaldehyde <=> 5,10-Methylenetetrahydromethanopterin + H2O (R08058, EC 4.2.1.147). Catalysed by 5,6,7,8-tetrahydromethanopterin hydro-lyase: MoryE10_28840.

Other genes on the map:
- MoryE10_30680: hypothetical protein [K16259]
